Pathway: Glycolysis / Gluconeogenesis - Thermosynechococcus vestitus
KEGG pathway tel00010
Organism: Thermosynechococcus vestitus (Prokaryotes > Bacteria > Cyanobacteriota > Thermosynechococcus)
Derived from the reference map by orthology, which does not show that the pathway is active here.
Class: Metabolism > Carbohydrate metabolism

Glycolysis is the process of converting glucose into pyruvate and generating small amounts of ATP (energy) and NADH (reducing power). It is a central pathway that produces important precursor metabolites: six-carbon compounds of glucose-6P and fructose-6P and three-carbon compounds of glycerone-P, glyceraldehyde-3P, glycerate-3P, phosphoenolpyruvate, and pyruvate. Acetyl-CoA, another important precursor metabolite, is produced by oxidative decarboxylation of pyruvate. When the enzyme genes of this pathway are examined in completely sequenced genomes, the reaction steps of three-carbon compounds from glycerone-P to pyruvate form a conserved core module, which is found in almost all organisms and which sometimes contains operon structures in bacterial genomes. Gluconeogenesis is a synthesis pathway of glucose from noncarbohydrate precursors. It is essentially a reversal of glycolysis with minor variations of alternative paths.

Glycolysis (Embden-Meyerhof pathway), glucose => pyruvate (module M00001, complete in this genome):
1) alpha-D-Glucose => alpha-D-Glucose 6-phosphate. ATP + alpha-D-Glucose <=> ADP + alpha-D-Glucose 6-phosphate (R01786, EC 2.7.1.2). Catalysed by glucokinase: tll1495; glucokinase: tlr2355.
2) alpha-D-Glucose 6-phosphate <=> D-Fructose 6-phosphate (R13199, EC 5.3.1.9). Catalysed by glucose-6-phosphate isomerase: tll0717.
3) D-Fructose 6-phosphate => D-Fructose 1,6-bisphosphate. ATP + D-Fructose 6-phosphate <=> ADP + D-Fructose 1,6-bisphosphate (R00756, EC 2.7.1.11). Catalysed by ATP-dependent phosphofructokinase / diphosphate-dependent phosphofructokinase: tll1316.
4) D-Fructose 1,6-bisphosphate <=> Glycerone phosphate + D-Glyceraldehyde 3-phosphate (R01068, EC 4.1.2.13). Catalysed by fructose-bisphosphate aldolase, class II: fbaA (tlr0376).
5) Glycerone phosphate <=> D-Glyceraldehyde 3-phosphate. D-Glyceraldehyde 3-phosphate <=> Glycerone phosphate (R01015, EC 5.3.1.1). Catalysed by triosephosphate isomerase (TIM): tpi (tlr0966).
6) D-Glyceraldehyde 3-phosphate <=> 3-Phospho-D-glyceroyl phosphate. D-Glyceraldehyde 3-phosphate + Orthophosphate + NAD+ <=> 3-Phospho-D-glyceroyl phosphate + NADH + H+ (R01061, EC 1.2.1.12, 1.2.1.59). Catalysed by glyceraldehyde 3-phosphate dehydrogenase (phosphorylating): gap1 (tll0043); glyceraldehyde-3-phosphate dehydrogenase (NAD(P)+) (phosphorylating): tll1466. Alternatively: D-Glyceraldehyde 3-phosphate + Orthophosphate + NADP+ <=> 3-Phospho-D-glyceroyl phosphate + NADPH + H+ (R01063, EC 1.2.1.59). Catalysed by glyceraldehyde-3-phosphate dehydrogenase (NAD(P)+) (phosphorylating): tll1466.
7) 3-Phospho-D-glyceroyl phosphate <=> 3-Phospho-D-glycerate. ATP + 3-Phospho-D-glycerate <=> ADP + 3-Phospho-D-glyceroyl phosphate (R01512, EC 2.7.2.3). Catalysed by phosphoglycerate kinase: pgk (tll2268).
8) 3-Phospho-D-glycerate <=> 2-Phospho-D-glycerate. 2-Phospho-D-glycerate <=> 3-Phospho-D-glycerate (R01518, EC 5.4.2.12). Catalysed by 2,3-bisphosphoglycerate-independent phosphoglycerate mutase: tlr0151.
9) 2-Phospho-D-glycerate <=> Phosphoenolpyruvate. 2-Phospho-D-glycerate <=> Phosphoenolpyruvate + H2O (R00658, EC 4.2.1.11). Catalysed by enolase 1/2/3: tlr0658.
10) Phosphoenolpyruvate => Pyruvate. ATP + Pyruvate <=> ADP + Phosphoenolpyruvate (R00200, EC 2.7.1.40). Catalysed by pyruvate kinase: tll2275, tlr0516.

Pyruvate oxidation, pyruvate => acetyl-CoA (module M00307, complete in this genome):
1) Pyruvate + Thiamin diphosphate => 2-(alpha-Hydroxyethyl)thiamine diphosphate. Pyruvate + Thiamin diphosphate <=> 2-(alpha-Hydroxyethyl)thiamine diphosphate + CO2 (R00014, EC 1.2.4.1). Catalysed by pyruvate dehydrogenase E1 component subunit alpha: tlr1169; pyruvate dehydrogenase E1 component subunit beta: tll0204.
2) 2-(alpha-Hydroxyethyl)thiamine diphosphate + Enzyme N6-(lipoyl)lysine <=> [Dihydrolipoyllysine-residue acetyltransferase] S-acetyldihydrolipoyllysine + Thiamin diphosphate (R03270, EC 1.2.4.1). Catalysed by pyruvate dehydrogenase E1 component subunit alpha: tlr1169; pyruvate dehydrogenase E1 component subunit beta: tll0204.
3) [Dihydrolipoyllysine-residue acetyltransferase] S-acetyldihydrolipoyllysine <=> Acetyl-CoA + Enzyme N6-(dihydrolipoyl)lysine. Acetyl-CoA + Enzyme N6-(dihydrolipoyl)lysine <=> CoA + [Dihydrolipoyllysine-residue acetyltransferase] S-acetyldihydrolipoyllysine (R02569, EC 2.3.1.12). Catalysed by pyruvate dehydrogenase E2 component (dihydrolipoyllysine-residue acetyltransferase): tll1299.
- Alternative to steps 1-3: Pyruvate => Acetyl-CoA. Pyruvate + CoA + NAD+ <=> Acetyl-CoA + CO2 + NADH + H+ (R00209, EC 1.2.1.104). Catalysed by pyruvate dehydrogenase E1 component subunit alpha: tlr1169; pyruvate dehydrogenase E1 component subunit beta: tll0204; dihydrolipoyl dehydrogenase: tll0868; pyruvate dehydrogenase E2 component (dihydrolipoyllysine-residue acetyltransferase): tll1299.
4) Enzyme N6-(dihydrolipoyl)lysine <=> Enzyme N6-(lipoyl)lysine. Enzyme N6-(dihydrolipoyl)lysine + NAD+ <=> Enzyme N6-(lipoyl)lysine + NADH + H+ (R07618, EC 1.8.1.4). Catalysed by dihydrolipoyl dehydrogenase: tll0868.

Further reactions:
- D-Fructose 1,6-bisphosphate => D-Fructose 6-phosphate. D-Fructose 1,6-bisphosphate + H2O <=> D-Fructose 6-phosphate + Orthophosphate (R00762, EC 3.1.3.11). Catalysed by fructose-1,6-bisphosphatase I: fbpII (tll0541); fructose-1,6-bisphosphatase II / sedoheptulose-1,7-bisphosphatase: fbpI (tll1276).
- beta-D-Glucose => beta-D-Glucose 6-phosphate. ATP + beta-D-Glucose <=> ADP + beta-D-Glucose 6-phosphate (R01600, EC 2.7.1.2). Catalysed by glucokinase: tll1495; glucokinase: tlr2355.
- alpha-D-Glucose 6-phosphate <=> beta-D-Glucose 6-phosphate (R02739, EC 5.3.1.9). Catalysed by glucose-6-phosphate isomerase: tll0717.
- alpha-D-Glucose 6-phosphate <=> beta-D-Fructose 6-phosphate (R02740, EC 5.3.1.9). Catalysed by glucose-6-phosphate isomerase: tll0717.
- D-Fructose 6-phosphate <=> D-Fructose 1,6-bisphosphate. Diphosphate + D-Fructose 6-phosphate <=> Orthophosphate + D-Fructose 1,6-bisphosphate (R00764, EC 2.7.1.90). Catalysed by ATP-dependent phosphofructokinase / diphosphate-dependent phosphofructokinase: tll1316.
- Pyruvate <=> Phosphoenolpyruvate. ATP + Pyruvate + H2O <=> AMP + Phosphoenolpyruvate + Orthophosphate (R00199, EC 2.7.9.2). Catalysed by pyruvate, water dikinase: ORF_ID:tll0583 (tll0583), tlr0765.
- Acetate => Acetyl-CoA. ATP + Acetate + CoA <=> AMP + Diphosphate + Acetyl-CoA (R00235, EC 6.2.1.1). Catalysed by acetyl-CoA synthetase: tll0887.
- Ethanol <=> Acetaldehyde. Ethanol + NAD+ <=> Acetaldehyde + NADH + H+ (R00754, EC 1.1.1.1). Catalysed by acetaldehyde dehydrogenase / alcohol dehydrogenase: tlr0227.
- D-Glucose 1-phosphate <=> alpha-D-Glucose 6-phosphate (R00959, EC 5.4.2.2). Catalysed by phosphoglucomutase: tlr1976.

Compounds on the reference map, across all species:
Pyruvate; Acetyl-CoA; D-Glucose; Acetate; Oxaloacetate; Thiamin diphosphate; Phosphoenolpyruvate; Acetaldehyde; D-Fructose 6-phosphate; D-Glucose 1-phosphate; Glycerone phosphate; D-Glyceraldehyde 3-phosphate; (S)-Lactate; 3-Phospho-D-glycerate; beta-D-Glucose; 3-Phospho-D-glyceroyl phosphate; alpha-D-Glucose; D-Fructose 1,6-bisphosphate; Ethanol; 2-Phospho-D-glycerate; alpha-D-Glucose 6-phosphate; 2,3-Bisphospho-D-glycerate; beta-D-Glucose 6-phosphate; Salicin; 2-(alpha-Hydroxyethyl)thiamine diphosphate; Arbutin; Arbutin 6-phosphate; Salicin 6-phosphate; Enzyme N6-(lipoyl)lysine; Enzyme N6-(dihydrolipoyl)lysine; [Dihydrolipoyllysine-residue acetyltransferase] S-acetyldihydrolipoyllysine

Modules complete in this genome:
- Glycolysis, core module involving three-carbon compounds (M00002)
- Glycolysis (Embden-Meyerhof pathway), glucose => pyruvate (M00001)
- Pyruvate oxidation, pyruvate => acetyl-CoA (M00307)

Related pathways:
- Citrate cycle (TCA cycle); Pentose phosphate pathway; Starch and sucrose metabolism; Pyruvate metabolism; Propanoate metabolism; Carbon fixation by Calvin cycle
